Chorismate biosynthesis in Methanobacterium subterraneum

Class: Metabolic intermediate biosynthesis. Proteins placed by automatic annotation (unreviewed entries).

Sub-pathway: chorismate from D-erythrose 4-phosphate and phosphoenolpyruvate
Step 3 of 7: 3-dehydroquinate dehydratase (EC 4.2.1.10). Genes: aroD (BK009_05750, A0A2H4VQ57)
  3-dehydroquinate = 3-dehydroshikimate + H2O [RHEA:21096]
Step 4 of 7: shikimate dehydrogenase (NADP(+)) (EC 1.1.1.25). Genes: aroE (BK009_05790, A0A2H4VQ59)
  shikimate + NADP(+) = 3-dehydroshikimate + NADPH + H(+) [RHEA:17737]
Step 5 of 7: shikimate kinase (EC 2.7.1.71). Genes: aroK (BK009_01890, A0A2H4VN67)
  shikimate + ATP = 3-phosphoshikimate + ADP + H(+) [RHEA:13121]
Step 6 of 7: 3-phosphoshikimate 1-carboxyvinyltransferase (EC 2.5.1.19). Genes: aroA (BK009_04385, A0A2H4VPF5)
  3-phosphoshikimate + phosphoenolpyruvate = 5-O-(1-carboxyvinyl)-3-phosphoshikimate + phosphate [RHEA:21256]
